One subsystem of EMBL GEMs Sphingomonas mucosissima DSM 17494, a genome-scale metabolic model of Sphingomonas mucosissima DSM 17494: 4 reactions.
The model file names no subsystems; reactions are grouped by the subsystem or pathway that their identifiers have in BiGG, VMH, KEGG or MetaCyc, so a group may be only a fragment of its pathway.

reaction | equation | compartment | EC | gene rule | PMID
Galactosyltransferase LPS O antigen biosynthesis | Undecaprenyl phosphate + UDPgalactose → UMP + Undecaprenyl-diphosphate-galactose | cytosol | - | - | -
Rhamnosyl transferase LPS O antigen biosynthesis | DTDP-L-rhamnose + Undecaprenyl-diphosphate-galactose → DTDP + H+ + Undecaprenyl-diphosphate-galactose-rhamnose | cytosol | - | - | -
Mannosyl transferase LPS O antigen biosynthesis | GDP-D-mannose + Undecaprenyl-diphosphate-galactose-rhamnose → GDP + H+ + Undecaprenyl-diphosphate-galactose-rhamnose-mannose | cytosol | - | - | -
Abequosyl transferase LPS O antigen biosynthesis | Undecaprenyl-diphosphate-galactose-rhamnose-mannose + CDP-abequose → CDP + H+ + Undecaprenyl diphosphate galactose-rhamnose-mannose-abequose | cytosol | - | - | -

Subsystem: Lipopolysaccharide Biosynthesis / Recycling